One subsystem of EMBL GEMs Gracilibacillus orientalis CGMCC 1 4250, a genome-scale metabolic model of Gracilibacillus orientalis CGMCC 1 4250: 3 reactions and 2 genes.
The model file names no subsystems; reactions are grouped by the subsystem or pathway that their identifiers have in BiGG, VMH, KEGG or MetaCyc, so a group may be only a fragment of its pathway.

1. L-2,3,4,5-tetrahydrodipicolinate N2-acetyltransferase, EC 2.3.1.89
   Acetyl-CoA + H2O + 2,3,4,5-Tetrahydrodipicolinate → Coenzyme A + N-Acetyl-L-2-amino-6-oxopimelate  (cytosol)
   Genes: WP_091482807.1

2. E N-acetyl-L,L-diaminopimelate aminotransferase, EC 2.6.1.-
   L-Glutamate + N-Acetyl-L-2-amino-6-oxopimelate ⇌ 2-Oxoglutarate + N6-Acetyl-LL-2,6-diaminoheptanedioate  (cytosol)
   Genes: WP_091482564.1

3. N-acetyl-L,L-diaminopimelate deacetylase, EC 3.5.1.47
   H2O + N6-Acetyl-LL-2,6-diaminoheptanedioate ⇌ LL-2,6-Diaminoheptanedioate + Acetate  (cytosol)

Genes: WP_091482564.1, WP_091482807.1

Subsystem: Lysine biosynthesis